Organism: Actinomyces respiraculi. Proteins placed by automatic annotation (unreviewed entries).

Sub-pathway: UMP from uracil
Step 1 of 1: uracil phosphoribosyltransferase (EC 2.4.2.9). Genes: upp (ID810_11840, A0A7T0LLJ6)
  UMP + diphosphate = 5-phospho-alpha-D-ribose 1-diphosphate + uracil [RHEA:13017]

Pathway: UMP biosynthesis via salvage pathway (pyrimidine metabolism) in Actinomyces respiraculi.
